Organism: Pseudooceanicola atlanticus. Proteins placed by automatic annotation (unreviewed entries).

Sub-pathway: isopentenyl diphosphate from 1-deoxy-D-xylulose 5-phosphate
Step 1 of 6: 1-deoxy-D-xylulose-5-phosphate reductoisomerase (EC 1.1.1.267). Genes: dxr (ATO9_21740, A0A0A0E9E2)
  2-C-methyl-D-erythritol 4-phosphate + NADP(+) = 1-deoxy-D-xylulose 5-phosphate + NADPH + H(+) [RHEA:13717]
Step 3 of 6: 4-(cytidine 5'-diphospho)-2-C-methyl-D-erythritol kinase (EC 2.7.1.148). Genes: ispE (ATO9_05265, A0A0A0EGL1)
  4-CDP-2-C-methyl-D-erythritol + ATP = 4-CDP-2-C-methyl-D-erythritol 2-phosphate + ADP + H(+) [RHEA:18437]
Step 4 of 6: 2-C-methyl-D-erythritol 2,4-cyclodiphosphate synthase (EC 4.6.1.12); 2-C-methyl-D-erythritol 4-phosphate cytidylyltransferase (EC 2.7.7.60). Genes: ispDF (ATO9_18570, A0A0A0EBF1)
  4-CDP-2-C-methyl-D-erythritol 2-phosphate = 2-C-methyl-D-erythritol 2,4-cyclic diphosphate + CMP [RHEA:23864]
  2-C-methyl-D-erythritol 4-phosphate + CTP + H(+) = 4-CDP-2-C-methyl-D-erythritol + diphosphate [RHEA:13429]
Step 5 of 6: (E)-4-hydroxy-3-methylbut-2-enyl-diphosphate synthase (flavodoxin) (EC 1.17.7.3). Genes: ispG (ATO9_14970, A0A0A0ECC7)
  (2E)-4-hydroxy-3-methylbut-2-enyl diphosphate + oxidized [flavodoxin] + H2O + 2 H(+) = 2-C-methyl-D-erythritol 2,4-cyclic diphosphate + reduced [flavodoxin] [RHEA:43604]
Step 6 of 6: 4-hydroxy-3-methylbut-2-enyl diphosphate reductase (EC 1.17.7.4). Genes: ispH (ATO9_00770, A0A0A0EIA4)
  dimethylallyl diphosphate + 2 oxidized [2Fe-2S]-[ferredoxin] + H2O = (2E)-4-hydroxy-3-methylbut-2-enyl diphosphate + 2 reduced [2Fe-2S]-[ferredoxin] + 2 H(+) [RHEA:24825]
  isopentenyl diphosphate + 2 oxidized [2Fe-2S]-[ferredoxin] + H2O = (2E)-4-hydroxy-3-methylbut-2-enyl diphosphate + 2 reduced [2Fe-2S]-[ferredoxin] + 2 H(+) [RHEA:24488]

Pathway: isopentenyl diphosphate biosynthesis via DXP pathway (isoprenoid biosynthesis) in Pseudooceanicola atlanticus.
